Organism: Geobacter metallireducens GS-15, genome GCF_000012925.1 (Thermodesulfobacteriota); 6 of 12 orthologous groups of one pathway present.

- MenH, 2-succinyl-6-hydroxy-2,4-cyclohexadiene-1-carboxylate synthase (COG0596; EC 4.2.99.20): GMET_RS01320 (WP_004513580.1, 266 aa), GMET_RS03640 (WP_004514443.1, 297 aa), GMET_RS04220 (WP_004512987.1, 272 aa), GMET_RS07390 (WP_004511601.1, 346 aa), GMET_RS17035 (WP_004514205.1, 255 aa)
- MenE/FadK, O-succinylbenzoic acid-CoA ligase (COG0318; EC 6.2.1.26): GMET_RS00430 (WP_011365621.1, 1128 aa), GMET_RS01285 (WP_004513573.1, 548 aa), GMET_RS10200 (WP_004512930.1, 523 aa), GMET_RS11225 (WP_011365984.1, 513 aa), GMET_RS11310 (WP_011366000.1, 517 aa), GMET_RS13495 (WP_004511769.1, 552 aa), GMET_RS19055 (WP_238379032.1, 125 aa), GMET_RS19065 (WP_238379033.1, 368 aa)
- FadM, 1,4-dihydroxy-2-naphthoyl-CoA hydrolase (COG0824; EC 3.1.2.28): GMET_RS08515 (WP_011365860.1, 140 aa), GMET_RS10410 (WP_004514040.1, 314 aa), GMET_RS11220 (WP_011365983.1, 151 aa), GMET_RS17840 (WP_004513712.1, 132 aa)
- MqnA, Chorismate dehydratase (COG1427; EC 4.2.1.151): GMET_RS04935 (WP_004514381.1, 278 aa)
- MtnN, Futalosine hydrolase (COG0775; EC 3.2.2.26): GMET_RS06415 (WP_011365796.1, 252 aa), GMET_RS16945 (WP_004512607.1, 243 aa)
- MqnD, 1,4-dihydroxy-6-naphtoate synthase (COG2107; EC 4.1.-.-): GMET_RS16940 (WP_004512606.1, 281 aa)
Not found in this genome: MenF (COG1169), MenD (COG1165), MenC (COG1441), MenB (COG0447), MenA (COG1575), Add (COG1816)

Pathway or system: Menaquinone biosynthesis.
